Vesicle trafficking > post-Golgi trafficking > target membrane fusion > membrane fusion complexes > Qc-type SNARE components > SYP6-group component
Carica papaya, MapMan bin assignment (PLAZA 5.0)

Identifier: 22.3.5.1.4.2
Parent bin: Vesicle trafficking > post-Golgi trafficking > target membrane fusion > membrane fusion complexes > Qc-type SNARE components

Genes assigned to this bin (1):
- Cpa.g.sc7.5
